Heme biosynthesis in Telmatocola sphagniphila SP2T

Genome GCF_018398935.1 (Planctomycetota); 11 of 14 orthologous groups present.

- GlnS, Glutamyl-tRNA synthetase (COG0008; EC 6.1.1.17): KIH39_RS15160 (WP_213494076.1, 512 aa), KIH39_RS17265 (WP_213494466.1, 302 aa)
  tRNA(Glu) + L-glutamate + ATP = L-glutamyl-tRNA(Glu) + AMP + diphosphate
- HemA, Glutamyl-tRNA reductase (COG0373; EC 1.2.1.70): KIH39_RS00500 (WP_213497324.1, 423 aa)
  (S)-4-amino-5-oxopentanoate + tRNA(Glu) + NADP(+) = L-glutamyl-tRNA(Glu) + NADPH + H(+)
- HemL, Glutamate-1-semialdehyde aminotransferase (COG0001; EC 5.4.3.8): KIH39_RS19450 (WP_246539349.1, 432 aa), KIH39_RS21015 (WP_213495185.1, 453 aa)
  (S)-4-amino-5-oxopentanoate = 5-aminolevulinate
- HemB, Delta-aminolevulinic acid dehydratase (porphobilinogen synthase) (COG0113; EC 4.2.1.24): KIH39_RS17240 (WP_213494461.1, 329 aa)
  2 5-aminolevulinate = porphobilinogen + 2 H2O + H(+)
- HemC, Porphobilinogen deaminase (COG0181; EC 2.5.1.61): KIH39_RS20005 (WP_213494993.1, 303 aa)
  4 porphobilinogen + H2O = hydroxymethylbilane + 4 NH4(+)
- HemD, Uroporphyrinogen-III synthase (COG1587; EC 4.2.1.75): KIH39_RS01035 (WP_213497425.1, 269 aa), KIH39_RS12765 (WP_213500030.1, 511 aa)
  hydroxymethylbilane = uroporphyrinogen III + H2O
- HemE, Uroporphyrinogen-III decarboxylase (COG0407; EC 4.1.1.37): KIH39_RS12995 (WP_213500147.1, 334 aa)
  uroporphyrinogen III + 4 H(+) = coproporphyrinogen III + 4 CO2
- HemF, Coproporphyrinogen III oxidase, oxygen-dependent (COG0408; EC 1.3.3.3): KIH39_RS25160 (WP_213496706.1, 291 aa)
  coproporphyrinogen III + O2 + 2 H(+) = protoporphyrinogen IX + 2 CO2 + 2 H2O
- HemN, Coproporphyrinogen III oxidase, SAM-dependent (COG0635; EC 1.3.98.3): KIH39_RS10170 (WP_213499219.1, 375 aa), KIH39_RS14610 (WP_213493975.1, 446 aa)
  coproporphyrinogen III + 2 S-adenosyl-L-methionine = protoporphyrinogen IX + 2 5'-deoxyadenosine + 2 L-methionine + 2 CO2
- HemY, Protoporphyrinogen IX oxidase (COG1232; EC 1.3.3.4): KIH39_RS05305 (WP_213498222.1, 416 aa), KIH39_RS05530 (WP_213498265.1, 468 aa), KIH39_RS20110 (WP_213495012.1, 432 aa)
  protoporphyrinogen IX + 3 O2 = protoporphyrin IX + 3 H2O2
- HemH, Protoheme ferro-lyase (ferrochelatase) (COG0276; EC 4.99.1.1): KIH39_RS13410 (WP_213493750.1, 321 aa)
Not found in this genome: FldA (COG0716), HemJ (COG1981), CysG2 (COG1648)
